A KEGG organism pathway
Organism: Chryseobacterium nakagawai (Prokaryotes > Bacteria > Bacteroidota > Chryseobacterium)
The steps and any description are KEGG's general ones. This genome's genes are matched to them by orthology.

Reactions
2-Oxo-3-hydroxy-4-phosphobutanoate <=> O-Phospho-4-hydroxy-L-threonine. O-Phospho-4-hydroxy-L-threonine + 2-Oxoglutarate <=> 2-Oxo-3-hydroxy-4-phosphobutanoate + L-Glutamate (R05085, EC 2.6.1.52). Catalysed by phosphoserine aminotransferase: serC (EG343_25430).
3-Amino-2-oxopropyl phosphate => Pyridoxine phosphate. 3-Amino-2-oxopropyl phosphate + 1-Deoxy-D-xylulose 5-phosphate <=> Pyridoxine phosphate + Orthophosphate + 2 H2O (R05838, EC 2.6.99.2). Catalysed by pyridoxine 5-phosphate synthase: EG343_07080.
Pyridoxine phosphate => Pyridoxal phosphate. Pyridoxine phosphate + Oxygen <=> Hydrogen peroxide + Pyridoxal phosphate (R00278, EC 1.4.3.5). Catalysed by pyridoxamine 5'-phosphate oxidase: pdxH (EG343_08925).
O-Phospho-4-hydroxy-L-threonine => 4-Hydroxy-L-threonine. O-Phospho-4-hydroxy-L-threonine + H2O <=> 4-Hydroxy-L-threonine + Orthophosphate (R05086, EC 4.2.3.1). Catalysed by threonine synthase: EG343_09585.
Pyridoxine <=> Pyridoxal. Pyridoxine + Oxygen <=> Pyridoxal + Hydrogen peroxide (R01711, EC 1.4.3.5). Catalysed by pyridoxamine 5'-phosphate oxidase: pdxH.
Pyridoxamine phosphate => Pyridoxal phosphate. Pyridoxamine phosphate + H2O + Oxygen <=> Pyridoxal phosphate + Ammonia + Hydrogen peroxide (R00277, EC 1.4.3.5). Catalysed by pyridoxamine 5'-phosphate oxidase: pdxH.
Pyridoxamine <=> Pyridoxal. Pyridoxamine + H2O + Oxygen <=> Pyridoxal + Ammonia + Hydrogen peroxide (R01710, EC 1.4.3.5). Catalysed by pyridoxamine 5'-phosphate oxidase: pdxH.

Name of this pathway: Vitamin B6 metabolism - Chryseobacterium nakagawai
KEGG pathway cnk00750
Class: Metabolism > Metabolism of cofactors and vitamins
